Pathway: Porphyrin metabolism - Ignicoccus islandicus
KEGG pathway iis00860
Organism: Ignicoccus islandicus (Prokaryotes > Archaea > Thermoproteota > Ignicoccus)
Genes are placed on KEGG's reference pathway by orthology. The organism may not use every step.
Class: Metabolism > Metabolism of cofactors and vitamins

Heme biosynthesis, plants and bacteria, glutamate => heme (module M00121, partly present):
1. L-Glutamate => L-Glutamyl-tRNA(Glu). tRNA(Glu) + L-Glutamate + ATP <=> L-Glutamyl-tRNA(Glu) + Diphosphate + AMP (R05578, EC 6.1.1.17). Catalysed by glutamyl-tRNA synthetase: EYM_00230.
2. L-Glutamyl-tRNA(Glu) => (S)-4-Amino-5-oxopentanoate. L-Glutamyl-tRNA(Glu) + NADPH + H+ <=> (S)-4-Amino-5-oxopentanoate + tRNA(Glu) + NADP+ (R04109, EC 1.2.1.70). Catalysed by glutamyl-tRNA reductase: EYM_04620.
3. (S)-4-Amino-5-oxopentanoate => 5-Aminolevulinate. 5-Aminolevulinate <=> (S)-4-Amino-5-oxopentanoate (R02272, EC 5.4.3.8). Catalysed by glutamate-1-semialdehyde 2,1-aminomutase: EYM_07265.
4. 5-Aminolevulinate => Porphobilinogen. 2 5-Aminolevulinate <=> Porphobilinogen + 2 H2O (R00036, EC 4.2.1.24). Catalysed by porphobilinogen synthase: EYM_06895.
5. Porphobilinogen => Hydroxymethylbilane. 4 Porphobilinogen + H2O <=> Hydroxymethylbilane + 4 Ammonia (R00084, EC 2.5.1.61). Catalysed by hydroxymethylbilane synthase: EYM_07260.
6. Hydroxymethylbilane => Uroporphyrinogen III. Reaction R03165. No gene is listed for this step.
7. Uroporphyrinogen III => Coproporphyrinogen III. Reaction R03197. No gene is listed for this step.
8. Coproporphyrinogen III => Protoporphyrinogen IX. Reaction R03220 or R06895. No gene is listed for this step.
9. Protoporphyrinogen IX => Protoporphyrin. Reaction R03222 or R09489 or R12605. No gene is listed for this step.
10. Protoporphyrin => Heme. Reaction R00310. No gene is listed for this step.

Heme biosynthesis, archaea, siroheme => heme (module M00847, partly present):
1. Siroheme => 12,18-Didecarboxysiroheme. Reaction R12000. No gene is listed for this step.
2. 12,18-Didecarboxysiroheme <=> Fe-coproporphyrin III (R12001). Catalysed by Fe-coproporphyrin III synthase: EYM_06950.
3. Fe-coproporphyrin III => Heme. Fe-coproporphyrin III + 2 S-Adenosyl-L-methionine <=> Heme + 2 CO2 + 2 5'-Deoxyadenosine + 2 L-Methionine (R12002, EC 1.3.98.6). Catalysed by AdoMet-dependent heme synthase: EYM_05750.

Further reactions:
- Precorrin 2 => Sirohydrochlorin. Precorrin 2 + NAD+ <=> Sirohydrochlorin + NADH + H+ (R03947, EC 1.3.1.76). Catalysed by precorrin-2 dehydrogenase: EYM_03450.
